L-kynurenine degradation in Kordiimonas lacus

Class: Amino-acid degradation. Proteins placed by automatic annotation (unreviewed entries).

Sub-pathway: L-alanine and anthranilate from L-kynurenine
Step 1 of 1: kynureninase (EC 3.7.1.3). Genes: kynU (SAMN04488071_3060, A0A1G7DER5)
  3-hydroxy-L-kynurenine + H2O = 3-hydroxyanthranilate + L-alanine + H(+) [RHEA:25143]
  L-kynurenine + H2O = anthranilate + L-alanine + H(+) [RHEA:16813]
